DTDP-L-rhamnose biosynthesis in Rhodovulum marinum

Class: Carbohydrate biosynthesis. Proteins placed by automatic annotation (unreviewed entries).

Member: dTDP-4-dehydrorhamnose 3,5-epimerase (EC 5.1.3.13). Genes: EV662_11117 (A0A4R2PUH0)
  dTDP-4-dehydro-6-deoxy-alpha-D-glucose = dTDP-4-dehydro-beta-L-rhamnose [RHEA:16969]
Member: dTDP-4-dehydrorhamnose reductase (EC 1.1.1.133). Genes: EV662_11119 (A0A4R2PUE3)
  dTDP-beta-L-rhamnose + NADP(+) = dTDP-4-dehydro-beta-L-rhamnose + NADPH + H(+) [RHEA:21796]
